MapMan bin: Solute transport > carrier-mediated transport > solute transporter (MTCC)
Species: Lonicera japonica
Database: MapMan bin assignment (PLAZA 5.0)
Identifier: 24.2.13
Parent bin: Solute transport > carrier-mediated transport

Genes assigned to this bin (74):
Lj4C121T24, Lj1A346T32, Lj8A76G107, Lj7A720T80, Lj5A59G64, Lj2A750G12, Lj7A570T52, Lj7P367T38, Lj6A595T62, Lj9A591T81, Lj7A266G20, Lj7C261G1, Lj2A76T76, Lj1C950T16, Lj8A109T76, Lj5C171G24, Lj2C460G5, Lj2A82T21, Lj9A631T50, Lj9C543G8, Lj5A85G112, Lj6A673G92, Lj8A300T30, Lju188A1T77, Lj2A68T60,
Lj7C616T12, Lj3C962T4, Lj2A748G16, Lju2039C0T1, Lj2A1092G47, Lj1P922G37, Lj1A346G32, Lj1C1202G13, Lj2A1200T75, Lj2A171T59, Lj7A581T56, Lj9A484G64, Lj6A785G39, Lj7A504T53, Lj2A177G36, Lj3A954G61, Lj9A317T77, Lj2A548T15, Lj2C504G4, Lj8A210G85, Lj7A673G61, Lj4A723T21, Lj4P735T24, Lj8C109G8, Lj4C863G12,
Lj4A210T32, Lj2A71T59, Lj7P245T46, Lj9C488T5, Lj7A346T28, Lj3A818G40, Lj5A89T39, Lj7P239T43, Lj4A270T41, Lj2C633T4, Lj5C537G2, Lj3A911T23, Lj2A240T32, Lj5C136T15, Lj1C713T5, Lj3C815T15, Lj3A838T62, Lj2A1074T35, Lj9P522T21, Lj8A96T35, Lj7A630T42, Lj2A1184T84, Lj5A102T95, Lj3A880T120
